# Arginine and proline metabolism - Mycobacterium seoulense
KEGG pathway mseo00330
Organism: Mycobacterium seoulense (Prokaryotes > Bacteria > Actinomycetota > Mycobacterium)
Genes are placed on KEGG's reference pathway by orthology. The organism may not use every step.
Class: Metabolism > Amino acid metabolism

[Proline metabolism (module M00972, complete in this genome)]
1. L-Ornithine <=> L-Glutamate 5-semialdehyde. L-Ornithine + 2-Oxoglutarate <=> L-Glutamate 5-semialdehyde + L-Glutamate (R00667, EC 2.6.1.13). Catalysed by ornithine--oxo-acid transaminase: rocD (MSEO_21270).
2. L-Glutamate 5-semialdehyde <=> (S)-1-Pyrroline-5-carboxylate. L-Glutamate 5-semialdehyde <=> (S)-1-Pyrroline-5-carboxylate + H2O (R03314). Non-enzymatic.
3. (S)-1-Pyrroline-5-carboxylate <=> L-Proline. L-Proline + NAD+ <=> (S)-1-Pyrroline-5-carboxylate + NADH + H+ (R01248, EC 1.5.1.2). Catalysed by pyrroline-5-carboxylate reductase: proC (MSEO_46380). Alternatively: L-Proline + NADP+ <=> (S)-1-Pyrroline-5-carboxylate + NADPH + H+ (R01251, EC 1.5.1.2). Catalysed by pyrroline-5-carboxylate reductase: proC.
4. L-Proline => (S)-1-Pyrroline-5-carboxylate. L-Proline + Quinone <=> (S)-1-Pyrroline-5-carboxylate + Hydroquinone (R01253, EC 1.5.5.2). Catalysed by proline dehydrogenase: MSEO_25890.

[Proline biosynthesis, glutamate => proline (module M00015, complete in this genome)]
1. L-Glutamate => L-Glutamyl 5-phosphate. ATP + L-Glutamate <=> ADP + L-Glutamyl 5-phosphate (R00239, EC 2.7.2.11). Catalysed by glutamate 5-kinase: proB (MSEO_22550).
2. L-Glutamyl 5-phosphate => L-Glutamate 5-semialdehyde. L-Glutamate 5-semialdehyde + Orthophosphate + NADP+ <=> L-Glutamyl 5-phosphate + NADPH + H+ (R03313, EC 1.2.1.41). Catalysed by glutamate-5-semialdehyde dehydrogenase: proA (MSEO_22360).
3. L-Glutamate 5-semialdehyde <=> (S)-1-Pyrroline-5-carboxylate. L-Glutamate 5-semialdehyde <=> (S)-1-Pyrroline-5-carboxylate + H2O (R03314). Non-enzymatic.
4. (S)-1-Pyrroline-5-carboxylate <=> L-Proline. Reaction R01251 (proC), as in step 3 of module M00972.

[GABA biosynthesis, eukaryotes, putrescine => GABA (module M00135, partly present)]
1. Putrescine => N-Acetylputrescine. Reaction R01156. No gene is listed for this step.
2. N-Acetylputrescine => N4-Acetylaminobutanal. N-Acetylputrescine + H2O + Oxygen <=> N4-Acetylaminobutanal + Ammonia + Hydrogen peroxide (R04025, EC 1.4.3.4). Catalysed by monoamine oxidase: aofH (MSEO_01580), MSEO_26720.
3. N4-Acetylaminobutanal => 4-Acetamidobutanoate. N4-Acetylaminobutanal + NAD+ + H2O <=> 4-Acetamidobutanoate + NADH + H+ (R05050, EC 1.2.1.3). Catalysed by aldehyde dehydrogenase (NAD+): MSEO_30390, MSEO_23400, MSEO_12090, MSEO_25790, MSEO_26540, MSEO_29660, MSEO_29920, MSEO_31510, aldA (MSEO_33410), MSEO_41400, MSEO_42000, MSEO_43100.
4. 4-Acetamidobutanoate => 4-Aminobutanoate. Reaction R01987. No gene is listed for this step.

[Further reactions]
  S-Adenosylmethioninamine + Putrescine => Spermidine. S-Adenosylmethioninamine + Putrescine <=> 5'-Methylthioadenosine + Spermidine (R01920, EC 2.5.1.16). Catalysed by spermidine synthase: speE (MSEO_07680).
  L-Glutamate 5-semialdehyde => L-Glutamate. L-Glutamate 5-semialdehyde + NADP+ + H2O <=> L-Glutamate + NADPH + H+ (R13148, EC 1.2.1.88). Catalysed by 1-pyrroline-5-carboxylate dehydrogenase: rocA (MSEO_25900).
  L-Arginine => L-Ornithine. L-Arginine + 2 H2O <=> L-Ornithine + CO2 + 2 Ammonia (R13308, EC 3.5.3.27). Catalysed by arginine dihydrolase: MSEO_21280.
  4-Guanidinobutanamide => 4-Guanidinobutanoate. 4-Guanidinobutanamide + H2O <=> 4-Guanidinobutanoate + Ammonia (R03180, EC 3.5.1.4). Catalysed by amidase: amiB2_1 (MSEO_00700), amiC (MSEO_04720), amiA2 (MSEO_21610), amiB2_2 (MSEO_25160), MSEO_33640.
  4-Aminobutyraldehyde => 4-Aminobutanoate. 4-Aminobutyraldehyde + NADP+ + H2O <=> 4-Aminobutanoate + NADPH + H+ (R01986, EC 1.2.1.3). Catalysed by aldehyde dehydrogenase (NAD+): MSEO_30390, MSEO_23400, MSEO_12090, MSEO_25790, MSEO_26540, MSEO_29660, MSEO_29920, MSEO_31510, aldA, MSEO_41400, MSEO_42000, MSEO_43100.
  4-Aminobutyraldehyde => 4-Aminobutanoate. 4-Aminobutyraldehyde + NAD+ + H2O <=> 4-Aminobutanoate + NADH + H+ (R02549, EC 1.2.1.3). Catalysed by aldehyde dehydrogenase (NAD+): MSEO_30390, MSEO_23400, MSEO_12090, MSEO_25790, MSEO_26540, MSEO_29660, MSEO_29920, MSEO_31510, aldA, MSEO_41400, MSEO_42000, MSEO_43100.
  L-Glutamate 5-semialdehyde => L-Glutamate. L-Glutamate 5-semialdehyde + NAD+ + H2O <=> L-Glutamate + NADH + H+ (R00245, EC 1.2.1.88). Catalysed by 1-pyrroline-5-carboxylate dehydrogenase: rocA.
  (S)-1-Pyrroline-5-carboxylate => L-Glutamate. (S)-1-Pyrroline-5-carboxylate + NAD+ + 2 H2O <=> L-Glutamate + NADH + H+ (R00707, EC 1.2.1.88). Catalysed by 1-pyrroline-5-carboxylate dehydrogenase: rocA.
  L-1-Pyrroline-3-hydroxy-5-carboxylate => Hydroxyproline. Hydroxyproline + NAD+ <=> L-1-Pyrroline-3-hydroxy-5-carboxylate + NADH + H+ (R03291, EC 1.5.1.2). Catalysed by pyrroline-5-carboxylate reductase: proC.
  L-1-Pyrroline-3-hydroxy-5-carboxylate => Hydroxyproline. Hydroxyproline + NADP+ <=> L-1-Pyrroline-3-hydroxy-5-carboxylate + NADPH + H+ (R03293, EC 1.5.1.2). Catalysed by pyrroline-5-carboxylate reductase: proC.
  L-4-Hydroxyglutamate semialdehyde => L-erythro-4-Hydroxyglutamate. L-erythro-4-Hydroxyglutamate + NADH + H+ <=> L-4-Hydroxyglutamate semialdehyde + NAD+ + H2O (R05051, EC 1.2.1.88). Catalysed by 1-pyrroline-5-carboxylate dehydrogenase: rocA.
  L-1-Pyrroline-3-hydroxy-5-carboxylate => L-erythro-4-Hydroxyglutamate. L-1-Pyrroline-3-hydroxy-5-carboxylate + NAD+ + 2 H2O <=> L-erythro-4-Hydroxyglutamate + NADH + H+ (R04444, EC 1.2.1.88). Catalysed by 1-pyrroline-5-carboxylate dehydrogenase: rocA.
  L-1-Pyrroline-3-hydroxy-5-carboxylate => L-erythro-4-Hydroxyglutamate. L-1-Pyrroline-3-hydroxy-5-carboxylate + NADP+ + 2 H2O <=> L-erythro-4-Hydroxyglutamate + NADPH + H+ (R04445, EC 1.2.1.88). Catalysed by 1-pyrroline-5-carboxylate dehydrogenase: rocA.
  D-Proline => 1-Pyrroline-2-carboxylate. D-Proline + Oxygen <=> 1-Pyrroline-2-carboxylate + Hydrogen peroxide (R02894, EC 1.4.3.3). Catalysed by D-amino-acid oxidase: aao (MSEO_15090).
  Peptide => L-Proline. Peptide + H2O <=> L-Proline + Peptide (R00135, EC 3.4.11.5). Catalysed by proline iminopeptidase: pip (MSEO_32300).

[Modules complete in this genome]
  Proline biosynthesis, glutamate => proline (M00015)
  Proline degradation, proline => glutamate (M00970)
  Proline metabolism (M00972)
